Organism: Arabidopsis thaliana
Source: PlantRegMap
Method: promoter motif matches that lie in conserved elements or pass the FunTFBS conservation filter

Targets with a functional binding site (FunTFBS) (51):
AT1G11560, AT1G20040, AT1G28850, AT1G31730, AT1G50000, AT1G74330, AT1G78915, AT2G04800, AT2G20784, AT2G26680, AT2G32560, AT2G37585, AT3G01340, AT3G01345, AT3G08930, AT3G14172, AT3G43432, AT3G60860, AT4G12770, AT4G12780, AT4G14300, AT4G14920, AT4G15470, AT4G23440, AT4G39925,
AT5G17190, AT5G18700, AT5G18710, CAP1, EIF4B1, FH6, FLS2, GAUT11, GAUT3, GXM2, HYD1, MAP65-1, MGP2, MSRB7, MTO3, OTP84, PRMT1A, RAB11c, RER1B, SDH4, SPL2, TAFII21, THO1, TUA2, TUA4,
WRKY9

Targets with a motif in a conserved element (159):
Cand7, AT1G12500, DEL2, AT4G26965, AT5G49350, PGP1, GRF2, AT1G14550, AT5G50840, AT5G19900, GCT, AT1G76640, AT1G30440, VPS54, NUDT11, HMGB6, EMP1, AT4G39986, AT2G37230, psbH, AT4G02140, CRSH, MDAR4, AT4G12540, AT3G28430,
AT4G30400, AT3G04930, psbN, AT3G50860, BRL2, AT5G02502, TIR1, AT4G40000, AT1G04780, AT5G55640, AT5G60280, AT5G19221, AT1G68350, AT4G35710, CMT2, GONST4, ARPC1B, AT5G14430, FUT6, AT1G27050, ATG3, AT1G64572, KCS17, SNOR37-2, GATA29,
NAP1;3, AT4G35690, MIR840, AT2G02410, MUR1, AT5G16890, AT2G44735, AT4G15260, ALF4, AT5G42150, SCPL27, AT4G32285, SBP1, EMB1793, AT5G10630, FIP1[V], AT3G46540, AT5G09443, AT5G15190, AT1G53050, AT5G35740, SPR1, CMT1, DWF5, AT5G58210,
AT3G21805, AT1G11640, UBA1, IMPA-4, TUA3, AT2G30600, RALF23, IQD14, AT1G11730, GH9B7, AT4G24840, AT3G48380, AT5G51300, GALT1, RPS19, AT3G61340, AT4G22560, CKI1, AT3G08530, GAPC1, AT4G26542, CCR1, WTF1, SPI, GH9A1,
AT4G17585, AT5G37930, 3xHMG-box2, AT2G21090, CIP8, AT1G04420, AGF1, AT4G19010, AT4G38310, RPL3P, RRP4, AT1G61860, TRS120, MT2A, AT5G56190, LETM1, SNM1, AT5G02505, HHP5, ATCG00030, AT2G30780, AT3G60760, AT2G45315, AT4G18030, AT4G02180,
ATPI4K ALPHA, MSRB1, AT3G07030, AT4G38260, TMN1, GAUT10, ABCG3, AT4G30260, VHA-A1, AT1G64850, AT5G45450, TCP1, AT4G26450, AT5G51260, AT1G67590, FZR3, SLAH2, AT1G23890, GAMMA-ADAPTIN 1, AT5G59945, ATSUV3, SIGA, AT2G39280, AT1G68200, petB,
AT5G54320, AT1G57700, AT4G07524, UPS3, SEP4, NRPB1, AT5G59732, AT1G21370, AT5G63930

Regulon: GATA11 targets
Transcription factor gene: AT1G08010
Family: GATA
Product: GATA transcription factor 11
